Predicted complex GSY1-GSY2
Organism: Saccharomyces cerevisiae S288C
Complex Portal accession: CPX-27848

Components:
- GSY1 (Glycogen [starch] synthase isoform 1, UniProt P23337)
- GSY2 (Glycogen [starch] synthase isoform 2, UniProt P27472)

Evidence: machine learning method evidence used in automatic assertion (ECO:0008004)